One subsystem of EMBL GEMs Geotoga petraea WG14, a genome-scale metabolic model of Geotoga petraea WG14: 31 reactions and 7 genes.
The model file names no subsystems; reactions are grouped by the subsystem or pathway that their identifiers have in BiGG, VMH, KEGG or MetaCyc, so a group may be only a fragment of its pathway.

reaction | equation | compartment | EC | gene rule | PMID
Acyl-CoA dehydrogenase (butanoyl-CoA) | Butanoyl-CoA + FAD ⇌ Crotonoyl-CoA + FADH2 | cytosol | 1.3.99.3 | WP_091403360.1 | -
Acyl-CoA dehydrogenase (hexanoyl-CoA) | FAD + Hexanoyl-CoA (n-C6:0CoA) ⇌ FADH2 + Trans-Hex-2-enoyl-CoA | cytosol | 1.3.99.3 | WP_091403360.1 | -
Acyl-CoA dehydrogenase (octanoyl-CoA) | FAD + Octanoyl-CoA (n-C8:0CoA) ⇌ FADH2 + Trans-Oct-2-enoyl-CoA | cytosol | 1.3.99.3 | WP_091403360.1 | -
3-hydroxyacyl-CoA dehydratase (3-hydroxyoctanoyl-CoA) | (S)-3-Hydroxyoctanoyl-CoA ⇌ H2O + Trans-Oct-2-enoyl-CoA | cytosol | 4.2.1.74 | - | -
Acyl-CoA dehydrogenase (decanoyl-CoA) | Decanoyl-CoA (n-C10:0CoA) + FAD ⇌ Trans-Dec-2-enoyl-CoA + FADH2 | cytosol | 1.3.99.3 | WP_091403360.1 | -
Acyl-CoA dehydrogenase (dodecanoyl-CoA) | Dodecanoyl-CoA (n-C12:0CoA) + FAD → Trans-Dodec-2-enoyl-CoA + FADH2 | cytosol | 1.3.99.3 | WP_091403360.1 | -
3-hydroxyacyl-CoA dehydratase (3-hydroxydodecanoyl-CoA) | (S)-3-Hydroxydodecanoyl-CoA ⇌ Trans-Dodec-2-enoyl-CoA + H2O | cytosol | 4.2.1.74 | - | -
Acyl-CoA dehydrogenase (tetradecanoyl-CoA) | FAD + Tetradecanoyl-CoA (n-C14:0CoA) ⇌ FADH2 + Trans-Tetradec-2-enoyl-CoA | cytosol | 1.3.99.3 | WP_091403360.1 | -
3-cis-2-trans-enoyl-CoA isomerase | Tetradecenoyl-CoA (n-C14:1CoA) ⇌ Trans-Tetradec-2-enoyl-CoA | cytosol | 5.3.3.8 | WP_091405285.1 | -
3-hydroxyacyl-CoA dehydratase (3-hydroxytetradecanoyl-CoA) | (S)-3-Hydroxytetradecanoyl-CoA ⇌ H2O + Trans-Tetradec-2-enoyl-CoA | cytosol | 4.2.1.74 | - | -
Acyl-CoA dehydrogenase (octadecanoyl-CoA) | FAD + Stearoyl-CoA (n-C18:0CoA) ⇌ FADH2 + Trans-Octadec-2-enoyl-CoA | cytosol | - | WP_091403360.1 | -
3-cis-2-trans-enoyl-CoA isomerase | Octadecenoyl-CoA (n-C18:1CoA) ⇌ Trans-Octadec-2-enoyl-CoA | cytosol | 5.3.3.8 | WP_091405285.1 | -
3-hydroxyacyl-CoA dehydratase (3-hydroxyoctadecanoyl-CoA) | (S)-3-Hydroxyoctadecanoyl-CoA ⇌ H2O + Trans-Octadec-2-enoyl-CoA | cytosol | 4.2.1.134 | - | -
3-cis-2-trans-enoyl-CoA isomerase | Hexadecenoyl-CoA (n-C16:1CoA) ⇌ Trans-Hexadec-2-enoyl-CoA | cytosol | 5.3.3.8 | WP_091405285.1 | -
Acyl-CoA dehydrogenase (hexadecanoyl-CoA) | FAD + Palmitoyl-CoA (n-C16:0CoA) ⇌ FADH2 + Trans-Hexadec-2-enoyl-CoA | cytosol | 1.3.99.3 | WP_091403360.1 | -
3-hydroxyacyl-CoA dehydratase (3-hydroxyhexadecanoyl-CoA) | (S)-3-Hydroxyhexadecanoyl-CoA ⇌ H2O + Trans-Hexadec-2-enoyl-CoA | cytosol | 4.2.1.74 | - | -
3-hydroxyacyl-CoA dehydrogenase (3-oxododecanoyl-CoA) | (S)-3-Hydroxydodecanoyl-CoA + NAD+ → 3-Oxododecanoyl-CoA + H+ + NADH | cytosol | 1.1.1.35 | WP_091405285.1 | -
3-hydroxyacyl-CoA dehydrogenase (3-oxotetradecanoyl-CoA) | (S)-3-Hydroxytetradecanoyl-CoA + NAD+ → 3-Oxotetradecanoyl-CoA + H+ + NADH | cytosol | 1.1.1.35 | WP_091405285.1 | -
3-hydroxyacyl-CoA dehydrogenase (3-oxohexadecanoyl-CoA) | (S)-3-Hydroxyhexadecanoyl-CoA + NAD+ → 3-Oxohexadecanoyl-CoA + H+ + NADH | cytosol | 1.1.1.35 | WP_091405285.1 | -
Acetyl-CoA C-acyltransferase (tetradecanoyl-CoA) (r) | Acetyl-CoA + Tetradecanoyl-CoA (n-C14:0CoA) ⇌ 3-Oxohexadecanoyl-CoA + CoA | cytosol | 2.3.1.9 | - | -
3-hydroxyacyl-CoA dehydrogenase (3-oxooctadecanoyl-CoA) | (S)-3-Hydroxyoctadecanoyl-CoA + NAD+ → 3-Oxooctadecanoyl-CoA + H+ + NADH | cytosol | 1.1.1.35 | WP_091405285.1 | -
Acetyl-CoA acyltransferase (hexadecanoyl-CoA), (r) | 3-Oxooctadecanoyl-CoA + CoA ⇌ Acetyl-CoA + Palmitoyl-CoA (n-C16:0CoA) | cytosol | - | - | -
Acetyl-CoA C-acetyltransferase | 2 Acetyl-CoA ⇌ Acetoacetyl-CoA + CoA | cytosol | 2.3.1.9 | WP_091402691.1 | -
3-hydroxyacyl-CoA dehydrogenase (acetoacetyl-CoA) | Acetoacetyl-CoA + H+ + NADH ⇌ (S)-3-Hydroxybutanoyl-CoA + NAD+ | cytosol | 1.1.1.35 | - | -
3-hydroxyacyl-CoA dehydrogenase (acetoacetyl-CoA) | (S)-3-Hydroxybutanoyl-CoA + NAD+ → Acetoacetyl-CoA + H+ + NADH | cytosol | 1.1.1.35 | WP_091405285.1 | -
Acetyl-CoA C-acyltransferase (butanoyl-CoA) (r) | Acetyl-CoA + Butanoyl-CoA ⇌ 3-Oxohexanoyl-CoA + CoA | cytosol | 2.3.1.9 | WP_091402691.1 | -
Acetyl-CoA C-acyltransferase (octanoyl-CoA) (r) | Acetyl-CoA + Octanoyl-CoA (n-C8:0CoA) ⇌ 3-Oxodecanoyl-CoA + CoA | cytosol | 2.3.1.9 | - | -
Acetyl-CoA carboxylase | Acetyl-CoA + ATP + Bicarbonate → ADP + H+ + Malonyl-CoA + Phosphate | cytosol | 6.4.1.2 | WP_091403921.1 and WP_091403925.1 | -
Malonyl-CoA-ACP transacylase | Acyl carrier protein + Malonyl-CoA ⇌ CoA + Malonyl-[acyl-carrier protein] | cytosol | 2.3.1.86 | WP_091403230.1 | -
Beta-ketoacyl-ACP synthase | Acetyl-ACP + H+ + Malonyl-[acyl-carrier protein] → Acyl carrier protein + Acetoacetyl-ACP + CO2 | cytosol | 2.3.1.86 | WP_091403236.1 | -
Acetyl-CoA ACP transacylase | Acyl carrier protein + Acetyl-CoA ⇌ Acetyl-ACP + CoA | cytosol | 2.3.1.86 | WP_091403236.1 | -

Genes: WP_091402691.1, WP_091403921.1, WP_091403925.1, WP_091403360.1, WP_091403236.1, WP_091405285.1, WP_091403230.1

Subsystem: Membrane Lipid Metabolism